L-proline degradation into L-glutamate in Notoacmeibacter ruber

Class: Amino-acid degradation. Proteins placed by automatic annotation (unreviewed entries).

Sub-pathway: L-glutamate from L-proline
Step 2 of 2: L-glutamate gamma-semialdehyde dehydrogenase (EC 1.2.1.88); proline dehydrogenase (EC 1.5.5.2). Genes: putA (D8780_06220, A0A3L7JE55)
  L-glutamate 5-semialdehyde + NAD(+) + H2O = L-glutamate + NADH + 2 H(+) [RHEA:30235]
  L-proline + a quinone = (S)-1-pyrroline-5-carboxylate + a quinol + H(+) [RHEA:23784]
